Pyridoxine 5'-phosphate biosynthesis in Prauserella marina

Class: Cofactor biosynthesis. Proteins placed by automatic annotation (unreviewed entries).

Sub-pathway: pyridoxine 5'-phosphate from D-erythrose 4-phosphate
Step 3 of 5: phosphoserine transaminase (EC 2.6.1.52). Genes: serC (SAMN05421630_104372, A0A222VWB4)
  4-(phosphooxy)-L-threonine + 2-oxoglutarate = (R)-3-hydroxy-2-oxo-4-phosphooxybutanoate + L-glutamate [RHEA:16573]
  O-phospho-L-serine + 2-oxoglutarate = 3-phosphooxypyruvate + L-glutamate [RHEA:14329]
